MapMan bin: External stimuli response > toxic compounds > arsenic > glutathione-mediated detoxification > class lambda glutathione S-transferase
Species: Fragaria vesca
Database: MapMan bin assignment (PLAZA 5.0)
Identifier: 26.7.2.3.2
Parent bin: External stimuli response > toxic compounds > arsenic > glutathione-mediated detoxification

Genes assigned to this bin (3):
- FvH4_6g14970
- FvH4_7g20610
- FvH4_7g20620
